# Amino sugar and nucleotide sugar metabolism - Methylovulum psychrotolerans
KEGG pathway mpsy00520
Organism: Methylovulum psychrotolerans (Prokaryotes > Bacteria > other Gammaproteobacteria > Methylovulum)
The steps and any description are KEGG's general ones. This genome's genes are matched to them by orthology.
Class: Metabolism > Glycan biosynthesis and metabolism

[UDP-GlcNAc biosynthesis, prokaryotes, Fru-6P => UDP-GlcNAc (module M00909, complete in this genome)]
1. D-Fructose 6-phosphate => D-Glucosamine 6-phosphate. L-Glutamine + D-Fructose 6-phosphate <=> L-Glutamate + D-Glucosamine 6-phosphate (R00768, EC 2.6.1.16). Catalysed by glutamine---fructose-6-phosphate transaminase (isomerizing): glmS (CEK71_03985).
2. D-Glucosamine 6-phosphate <=> alpha-D-Glucosamine 1-phosphate. alpha-D-Glucosamine 1-phosphate <=> D-Glucosamine 6-phosphate (R02060, EC 5.4.2.10). Catalysed by phosphoglucosamine mutase: CEK71_14400.
3. alpha-D-Glucosamine 1-phosphate => N-Acetyl-alpha-D-glucosamine 1-phosphate. Acetyl-CoA + alpha-D-Glucosamine 1-phosphate <=> CoA + N-Acetyl-alpha-D-glucosamine 1-phosphate (R05332, EC 2.3.1.157). Catalysed by bifunctional UDP-N-acetylglucosamine pyrophosphorylase / glucosamine-1-phosphate N-acetyltransferase: glmU (CEK71_03980).
4. N-Acetyl-alpha-D-glucosamine 1-phosphate => UDP-N-acetyl-alpha-D-glucosamine. UTP + N-Acetyl-alpha-D-glucosamine 1-phosphate <=> Diphosphate + UDP-N-acetyl-alpha-D-glucosamine (R00416, EC 2.7.7.23). Catalysed by bifunctional UDP-N-acetylglucosamine pyrophosphorylase / glucosamine-1-phosphate N-acetyltransferase: glmU.

[UDP-MurNAc biosynthesis, anhMurNAc => UDP-MurNAc (module M00996, complete in this genome)]
1. 1,6-Anhydro-N-acetyl-beta-muramate => N-Acetylmuramic acid 6-phosphate. ATP + 1,6-Anhydro-N-acetyl-beta-muramate + H2O <=> ADP + N-Acetylmuramic acid 6-phosphate (R12755, EC 2.7.1.170). Catalysed by anhydro-N-acetylmuramic acid kinase: CEK71_11105.
2. N-Acetylmuramic acid 6-phosphate => N-Acetylmuramate. N-Acetylmuramic acid 6-phosphate + H2O <=> N-Acetylmuramate + Orthophosphate (R11785, EC 3.1.3.105). Catalysed by N-acetyl-D-muramate 6-phosphate phosphatase: CEK71_10230.
3. N-Acetylmuramate => N-Acetylmuramic acid alpha-1-phosphate. N-Acetylmuramate + ATP <=> N-Acetylmuramic acid alpha-1-phosphate + ADP (R11024, EC 2.7.1.221). Catalysed by N-acetylmuramate 1-kinase: CEK71_12205.
4. N-Acetylmuramic acid alpha-1-phosphate => UDP-N-acetylmuramate. N-Acetylmuramic acid alpha-1-phosphate + UTP <=> UDP-N-acetylmuramate + Diphosphate (R11025, EC 2.7.7.99). Catalysed by N-acetyl-alpha-D-muramate 1-phosphate uridylyltransferase: CEK71_12210.

[UDP-Glc biosynthesis, Glc => UDP-Glc (module M00549, complete in this genome)]
1. alpha-D-Glucose => alpha-D-Glucose 6-phosphate. ATP + alpha-D-Glucose <=> ADP + alpha-D-Glucose 6-phosphate (R01786, EC 2.7.1.2). Catalysed by glucokinase: glk (CEK71_11075).
2. alpha-D-Glucose 6-phosphate <=> D-Glucose 1-phosphate. D-Glucose 1-phosphate <=> alpha-D-Glucose 6-phosphate (R00959, EC 5.4.2.2). Catalysed by phosphoglucomutase: CEK71_00565.
3. D-Glucose 1-phosphate <=> UDP-glucose. UTP + D-Glucose 1-phosphate <=> Diphosphate + UDP-glucose (R00289, EC 2.7.7.9). Catalysed by UTP--glucose-1-phosphate uridylyltransferase: galU (CEK71_12070).

[GDP-D-Rha4N biosynthesis, Fru-6P => GDP-D-Rha4N (module M01006, complete in this genome)]
1. D-Fructose 6-phosphate <=> D-Mannose 6-phosphate. D-Mannose 6-phosphate <=> D-Fructose 6-phosphate (R00772, EC 5.3.1.8). Catalysed by mannose-1-phosphate guanylyltransferase / mannose-6-phosphate isomerase: CEK71_12065.
2. D-Mannose 6-phosphate <=> D-Mannose 1-phosphate (R01818, EC 5.4.2.8). Catalysed by phosphomannomutase: CEK71_14355.
3. D-Mannose 1-phosphate <=> GDP-mannose. GTP + D-Mannose 1-phosphate <=> Diphosphate + GDP-mannose (R00885, EC 2.7.7.13). Catalysed by mannose-1-phosphate guanylyltransferase / mannose-6-phosphate isomerase: CEK71_12065.
4. GDP-mannose => GDP-4-dehydro-6-deoxy-D-mannose. GDP-mannose <=> GDP-4-dehydro-6-deoxy-D-mannose + H2O (R00888, EC 4.2.1.47). Catalysed by GDPmannose 4,6-dehydratase: gmd (CEK71_06175).
5. GDP-4-dehydro-6-deoxy-D-mannose => GDP-4-amino-4,6-dideoxy-alpha-D-mannose. GDP-4-amino-4,6-dideoxy-alpha-D-mannose + 2-Oxoglutarate <=> GDP-4-dehydro-6-deoxy-D-mannose + L-Glutamate (R10460, EC 2.6.1.102). Catalysed by perosamine synthetase: CEK71_01960.

[UDP-GlcA/GalA biosynthesis, UDP-Glc => UDP-GlcA => UDP-GalA (module M00999, complete in this genome)]
1. UDP-glucose => UDP-glucuronate. UDP-glucose + H2O + 2 NAD+ <=> UDP-glucuronate + 2 NADH + 2 H+ (R00286, EC 1.1.1.22). Catalysed by UDPglucose 6-dehydrogenase: CEK71_02860.
2. UDP-glucuronate <=> UDP-D-galacturonate (R01385, EC 5.1.3.6). Catalysed by UDP-glucuronate 4-epimerase: CEK71_02535.

[Further reactions]
UDP-N-acetyl-alpha-D-glucosamine => UDP-N-acetyl-3-(1-carboxyvinyl)-D-glucosamine. Phosphoenolpyruvate + UDP-N-acetyl-alpha-D-glucosamine <=> UDP-N-acetyl-3-(1-carboxyvinyl)-D-glucosamine + Orthophosphate (R00660, EC 2.5.1.7). Catalysed by UDP-N-acetylglucosamine 1-carboxyvinyltransferase: murA (CEK71_09750).
UDP-glucose <=> UDP-alpha-D-galactose (R00291, EC 5.1.3.2). Catalysed by UDP-glucose 4-epimerase: galE (CEK71_03055).
Chitin => N-Acetyl-D-glucosamine. Chitin + H2O <=> N-Acetyl-D-glucosamine + Chitin (R01206, EC 3.2.1.14). Catalysed by chitinase: CEK71_09015.
N-Acetyl-D-glucosamine => N-Acetyl-alpha-D-glucosamine 1-phosphate. N-Acetyl-D-glucosamine + ATP <=> N-Acetyl-alpha-D-glucosamine 1-phosphate + ADP (R08968, EC 2.7.1.162, 2.7.1.-). Catalysed by N-acetylmuramate 1-kinase: CEK71_12205.
Chitin => Chitobiose. Chitin + H2O <=> Chitobiose + Chitin (R02334, EC 3.2.1.14). Catalysed by chitinase: CEK71_09015.
Chitobiose => N-Acetyl-D-glucosamine. Chitobiose + H2O <=> 2 N-Acetyl-D-glucosamine (R00022, EC 3.2.1.52). Catalysed by beta-N-acetylhexosaminidase: CEK71_10250.
alpha-D-Glucose 6-phosphate <=> beta-D-Fructose 6-phosphate (R02740, EC 5.3.1.9). Catalysed by glucose-6-phosphate isomerase: CEK71_04780.
alpha-D-Glucose 6-phosphate <=> D-Fructose 6-phosphate (R13199, EC 5.3.1.9). Catalysed by glucose-6-phosphate isomerase: CEK71_04780.
D-Glucose 1-phosphate <=> ADP-glucose. ATP + D-Glucose 1-phosphate <=> Diphosphate + ADP-glucose (R00948, EC 2.7.7.27). Catalysed by glucose-1-phosphate adenylyltransferase: glgC (CEK71_02985), glgC (CEK71_15355).
GDP-L-fucose <=> GDP-4-dehydro-6-deoxy-D-mannose. GDP-L-fucose + NADP+ <=> GDP-4-dehydro-6-deoxy-D-mannose + NADPH + H+ (R05692, EC 1.1.1.271). Catalysed by GDP-L-fucose synthase: CEK71_06185.
D-Fructose => D-Fructose 6-phosphate. ATP + D-Fructose <=> ADP + D-Fructose 6-phosphate (R00760, EC 2.7.1.4). Catalysed by fructokinase: CEK71_10550.

[Other genes on the map]
CEK71_02530: GDP-mannose dehydrogenase [K02474; EC 1.1.1.136, 1.1.1.-]

[Modules complete in this genome]
UDP-Glc biosynthesis, Glc => UDP-Glc (M00549)
UDP-GlcNAc biosynthesis, prokaryotes, Fru-6P => UDP-GlcNAc (M00909)
UDP-GlcA/GalA biosynthesis, UDP-Glc => UDP-GlcA => UDP-GalA (M00999)
GDP-D-Rha4N biosynthesis, Fru-6P => GDP-D-Rha4N (M01006)
UDP-MurNAc biosynthesis, anhMurNAc => UDP-MurNAc (M00996)
GDP-Man biosynthesis, Fru-6P => GDP-Man (M01000)
